Exchange and demand reactions in Rickettsia canadensis str McKiel
Subsystem of EMBL GEMs Rickettsia canadensis str McKiel, a genome-scale metabolic model of Rickettsia canadensis str McKiel. It holds 97 reactions.

Boundary reactions, extracellular space, both ways: H2O; H+; L-Leucine; 4-Hydroxybenzoate; Chloride; Acetoacetate; Acetaldehyde; N-Acetylneuraminate; Phosphate; Riboflavin; Adenosine; Ammonium; 2-Oxoglutarate; L-Malate; L-Asparagine; D-Alanine; L-Serine; L-Threonine; L-Arginine; N-Acetyl-D-glucosamine(anhydrous)N-Acetylmuramic acid; D Arabinose; Fe3+; L-Lysine; L-Aspartate; L-Phenylalanine; Potassium; L-Proline; Benzoate; Calcium; Chorismate; Citrate; Magnesium; Mn2+; Co2+; Zinc; Succinate; CO2; Coenzyme A; Cu2+; O2; L-Glutamate; Cytidine; D-Lactate; 1-deoxy-D-xylulose; Phosphoethanolamine KDO(2)-lipid (A); Hexadecanoate (n-C16:0); Octadecanoate (n-C18:0); Tetradecanoate (n-C14:0); Fe2+; Enterochelin; Fe-enterobactin; Folate; Fumarate; D-Glucose 1-phosphate; Sn-Glycero-3-phosphoethanolamine; Reduced glutathione; D-Glucuronate; D-Glutamate; Glycerol 3-phosphate; Glycine betaine; Glycerol; GMP; Hydrogen sulfide; L-Histidine; Hypoxanthine; KDO(2)-lipid IV(A); D-Mannose 1-phosphate; Two linked disacharide pentapeptide murein units (uncrosslinked, middle of chain); Two disacharide linked murein units, pentapeptide crosslinked tetrapeptide (A2pm->D-ala) (middle of chain); Three disacharide linked murein units (pentapeptide crosslinked tetrapeptide (A2pm->D-ala) tetrapeptide corsslinked tetrapeptide (A2pm->D-ala)) (middle of chain); Two disacharide linked murein units, tetrapeptide corsslinked tetrapeptide (A2pm->D-ala) (middle of chain); Three disacharide linked murein units (tetrapeptide crosslinked tetrapeptide (A2pm->D-ala) & tetrapeptide corsslinked tetrapeptide (A2pm->D-ala)) (middle of chain); Two linked disacharide pentapeptide and tetrapeptide murein units (uncrosslinked, middle of chain); Two linked disacharide tetrapeptide murein units (uncrosslinked, middle of chain); Two linked disacharide tetrapeptide and tripeptide murein units (uncrosslinked, middle of chain); Two linked disacharide pentapeptide and tripeptide murein units (uncrosslinked, middle of chain); L-Methionine; NMN; Nitrite; Nitrate; Oxaloacetate; Undecaprenyl diphosphate galactose-rhamnose-mannose-abequose-acetyl; Orotate; Pyridoxine; Sulfate; L-Tryptophan; L-Tyrosine; L-Valine; Ribitol; Sulfur; Thiamin; Thymine; Undecaprenyl phosphate.
Boundary reactions, cytosol, leaves the system: 2-Octaprenyl-6-hydroxyphenol; 5'-deoxyribose; Heme O; Lipoate (protein bound).